Terpenoid backbone biosynthesis in Photobacterium phosphoreum
Subsystem of Photobacterium_phosphoreum_MAG_02_testmultiplegenomes (TheMEMOLab/SalmonMicrobialGenomeAtlas_SMGA), a genome-scale metabolic model of Photobacterium phosphoreum. It holds 13 reactions and 8 genes.

1. 1-deoxy-D-xylulose 5-phosphate synthase (DXPS), EC 2.2.1.7
   Glyceraldehyde 3-phosphate + H+ + Pyruvate => CO2 + 1-deoxy-D-xylulose 5-phosphate  (cytosol)
   Genes: Photobacterium_phosphoreum_MAG_02__testmultiplegenomes.RAST.CDS.2076

2. 1-deoxy-D-xylulose reductoisomerase, reversible (DXPRIr)
   1-deoxy-D-xylulose 5-phosphate + H+ + NADPH <=> 2-C-methyl-D-erythritol 4-phosphate + NADP+  (cytosol)
   Genes: Photobacterium_phosphoreum_MAG_02__testmultiplegenomes.RAST.CDS.1507

3. 2-C-methyl-D-erythritol 4-phosphate cytidylyltransferase (MEPCT), EC 2.7.7.60
   2-C-methyl-D-erythritol 4-phosphate + CTP + H+ => 4-(cytidine 5-diphospho)-2-C-methyl-D-erythritol + Diphosphate  (cytosol)
   Genes: Photobacterium_phosphoreum_MAG_02__testmultiplegenomes.RAST.CDS.1224

4. 4-(cytidine 5-diphospho)-2-C-methyl-D-erythritol kinase (CDPMEK), EC 2.7.1.148
   4-(cytidine 5-diphospho)-2-C-methyl-D-erythritol + ATP => 2-phospho-4-(cytidine 5-diphospho)-2-C-methyl-D-erythritol + ADP + H+  (cytosol)
   Genes: Photobacterium_phosphoreum_MAG_02__testmultiplegenomes.RAST.CDS.875

5. 2-C-methyl-D-erythritol 2,4-cyclodiphosphate synthase (MECDPS), EC 4.6.1.12
   2-phospho-4-(cytidine 5-diphospho)-2-C-methyl-D-erythritol => 2-C-methyl-D-erythritol 2,4-cyclodiphosphate + CMP  (cytosol)
   Genes: Photobacterium_phosphoreum_MAG_02__testmultiplegenomes.RAST.CDS.1225

6. 2C-methyl-D-erythritol 2,4 cyclodiphosphate dehydratase (MECDPDH2)
   2-C-methyl-D-erythritol 2,4-cyclodiphosphate + NADH => 1-hydroxy-2-methyl-2-(E)-butenyl 4-diphosphate + H2O + NAD+  (cytosol)

7. 1-hydroxy-2-methyl-2-(E)-butenyl 4-diphosphate reductase (dmpp) (DMPPS), EC 1.17.1.2
   1-hydroxy-2-methyl-2-(E)-butenyl 4-diphosphate + H+ + NADH => Dimethylallyl diphosphate + H2O + NAD+  (cytosol)
   Genes: Photobacterium_phosphoreum_MAG_02__testmultiplegenomes.RAST.CDS.4445

8. isopentenyl-diphosphateNAD(P)+ oxidoreductase (IPDPS2)
   1-hydroxy-2-methyl-2-(E)-butenyl 4-diphosphate + H+ + NADPH => H2O + Isopentenyl diphosphate + NADP+  (cytosol)
   Genes: Photobacterium_phosphoreum_MAG_02__testmultiplegenomes.RAST.CDS.4445

9. geranylgeranyltranstransferase (GGTT), EC 2.5.1.81
   2-trans,6-trans,10-trans-geranylgeranyl diphosphate(3-) + Isopentenyl diphosphate => all-trans-Pentaprenyl diphosphate + Diphosphate  (cytosol)
   Genes: Photobacterium_phosphoreum_MAG_02__testmultiplegenomes.RAST.CDS.3285

10. trans-pentaprenyltranstransferase (PPTT), EC 2.5.1.-
   Isopentenyl diphosphate + all-trans-Pentaprenyl diphosphate => all-trans-Hexaprenyl diphosphate + Diphosphate  (cytosol)
   Genes: Photobacterium_phosphoreum_MAG_02__testmultiplegenomes.RAST.CDS.3285

11. trans-hexaprenyltranstransferase (HEXTT), EC 2.5.1.-
   all-trans-Hexaprenyl diphosphate + Isopentenyl diphosphate => all-trans-Heptaprenyl diphosphate + Diphosphate  (cytosol)
   Genes: Photobacterium_phosphoreum_MAG_02__testmultiplegenomes.RAST.CDS.3285

12. di-trans,poly-cis-Decaprenyl-diphosphate:isopentenyl-diphosphate (IPDPUPT)
   7 Isopentenyl diphosphate + trans,trans,cis-Geranylgeranyl diphosphate => 7 Diphosphate + Undecaprenyl diphosphate  (cytosol)

13. solanesyl-diphosphate:4-hydroxybenzoate nonaprenyltransferase (SDPNPT)
   4-hydroxybenzoate + all-trans-Nonaprenyl diphosphate; solanesyl diphosphate <=> Nonaprenyl-4-hydroxybenzoate + Diphosphate  (cytosol)
   Genes: Photobacterium_phosphoreum_MAG_02__testmultiplegenomes.RAST.CDS.703

Genes: Photobacterium_phosphoreum_MAG_02__testmultiplegenomes.RAST.CDS.875, Photobacterium_phosphoreum_MAG_02__testmultiplegenomes.RAST.CDS.4445, Photobacterium_phosphoreum_MAG_02__testmultiplegenomes.RAST.CDS.1507, Photobacterium_phosphoreum_MAG_02__testmultiplegenomes.RAST.CDS.2076, Photobacterium_phosphoreum_MAG_02__testmultiplegenomes.RAST.CDS.3285, Photobacterium_phosphoreum_MAG_02__testmultiplegenomes.RAST.CDS.1225, Photobacterium_phosphoreum_MAG_02__testmultiplegenomes.RAST.CDS.1224, Photobacterium_phosphoreum_MAG_02__testmultiplegenomes.RAST.CDS.703